Vps41
Organism: Rattus norvegicus (translated from human by orthology)
Identifier: A0A8I5ZWM9

Regulation collected from pathway and interaction resources:
- A0A0G2JSI8 regulates transcription of Vps41 [HTRIdb; PMID 20610535]
- Foxp3 regulates transcription of Vps41 [HTRIdb; PMID 20554955]
- Binding partners, no direction known: Plekhm1 [HINT, IntAct; PMID 25500191, 28325809, 33452816]; Vps18 [HINT, IntAct, Lit-BM-17; PMID 23901104, 26496610, 28931724, 33422265, 33961781, 35271311, 25783203, 26186194, 26463206]